# Cell wall organisation > Casparian strip formation > lignin polymerization scaffold protein (CASP)

Organism: Malus domestica
Source: MapMan bin assignment (PLAZA 5.0)

Genes assigned to this bin (7):
MD03G1149400, MD09G1053500, MD10G1010800, MD12G1031100, MD12G1031200, MD14G1031600, MD16G1070000

Identifier: 21.10.3
Parent bin: Cell wall organisation > Casparian strip formation
